Organism: Butyricicoccus pullicaecorum 1.2. Proteins placed by automatic annotation (unreviewed entries).

Sub-pathway: formate from pyruvate
Step 1 of 1: formate C-acetyltransferase (EC 2.3.1.54). Genes: HMPREF1526_03144 (R8VR33)
  formate + acetyl-CoA = pyruvate + CoA [RHEA:11844]

Pathway: pyruvate fermentation (fermentation) in Butyricicoccus pullicaecorum 1.2.
